Pathway: Ubiquinone and other terpenoid-quinone biosynthesis - Klebsiella grimontii
KEGG pathway kgr00130
Organism: Klebsiella grimontii (Prokaryotes > Bacteria > Enterobacteria > Klebsiella)
Derived from the reference map by orthology, which does not show that the pathway is active here.
Class: Metabolism > Metabolism of cofactors and vitamins

Ubiquinone (UQ), also called coenzyme Q, and plastoquinone (PQ) are electron carriers in oxidative phosphorylation and photosynthesis, respectively. The quinoid nucleus of ubiquinone is derived from the shikimate pathway; 4-hydroxybenzoate is directly formed from chorismate in bacteria, while it can be formed from either chorismate or tyrosine in yeast. The following biosynthesis of terpenoid moiety involves reactions of prenylation, decarboxylation, and three hydroxylations alternating with three methylations. The order of these reactions are somewhat different between bacteria and yeast. Phylloquinone (vitamin K1), menaquinone (vitamin K2), and tocopherol (vitamin E) are fat-soluble vitamins. Phylloquinone is a compound present in all photosynthetic plants serving as a cofactor for photosystem I-mediated electron transport. Menaquinone is an obligatory component of the electron-transfer pathway in bacteria.

Menaquinone biosynthesis, chorismate (+ polyprenyl-PP) => menaquinol (module M00116, complete in this genome):
(1) Chorismate <=> Isochorismate (R01717, EC 5.4.4.2). Catalysed by isochorismate synthase: entC (JJJ10_20285); menaquinone-specific isochorismate synthase: menF (JJJ10_08260).
(2) Isochorismate => 2-Succinyl-5-enolpyruvyl-6-hydroxy-3-cyclohexene-1-carboxylate. Isochorismate + 2-Oxoglutarate <=> 2-Succinyl-5-enolpyruvyl-6-hydroxy-3-cyclohexene-1-carboxylate + CO2 (R08165, EC 2.2.1.9). Catalysed by 2-succinyl-5-enolpyruvyl-6-hydroxy-3-cyclohexene-1-carboxylate synthase: menD (JJJ10_08265).
(3) 2-Succinyl-5-enolpyruvyl-6-hydroxy-3-cyclohexene-1-carboxylate => (1R,6R)-6-Hydroxy-2-succinylcyclohexa-2,4-diene-1-carboxylate. 2-Succinyl-5-enolpyruvyl-6-hydroxy-3-cyclohexene-1-carboxylate <=> (1R,6R)-6-Hydroxy-2-succinylcyclohexa-2,4-diene-1-carboxylate + Pyruvate (R08166, EC 4.2.99.20). Catalysed by 2-succinyl-6-hydroxy-2,4-cyclohexadiene-1-carboxylate synthase: menH (JJJ10_08270).
(4) (1R,6R)-6-Hydroxy-2-succinylcyclohexa-2,4-diene-1-carboxylate => 2-Succinylbenzoate. 2-Succinylbenzoate + H2O <=> (1R,6R)-6-Hydroxy-2-succinylcyclohexa-2,4-diene-1-carboxylate (R04031, EC 4.2.1.113). Catalysed by o-succinylbenzoate synthase: menC (JJJ10_08280).
(5) 2-Succinylbenzoate => 2-Succinylbenzoyl-CoA. ATP + 2-Succinylbenzoate + CoA <=> AMP + Diphosphate + 2-Succinylbenzoyl-CoA (R04030, EC 6.2.1.26). Catalysed by o-succinylbenzoate---CoA ligase: menE (JJJ10_08285).
(6) 2-Succinylbenzoyl-CoA <=> 1,4-Dihydroxy-2-naphthoyl-CoA. 2-Succinylbenzoyl-CoA <=> 1,4-Dihydroxy-2-naphthoyl-CoA + H2O (R07263, EC 4.1.3.36). Catalysed by naphthoate synthase: menB (JJJ10_08275).
(7) 1,4-Dihydroxy-2-naphthoyl-CoA => 1,4-Dihydroxy-2-naphthoate. 1,4-Dihydroxy-2-naphthoyl-CoA + H2O <=> 1,4-Dihydroxy-2-naphthoate + CoA (R07262, EC 3.1.2.28). Catalysed by 1,4-dihydroxy-2-naphthoyl-CoA hydrolase: menI (JJJ10_11935).
(8) 1,4-Dihydroxy-2-naphthoate + all-trans-Polyprenyl diphosphate => Demethylmenaquinol. all-trans-Polyprenyl diphosphate + 1,4-Dihydroxy-2-naphthoate <=> Demethylmenaquinol + Diphosphate + CO2 (R10757, EC 2.5.1.74). Catalysed by 1,4-dihydroxy-2-naphthoate polyprenyltransferase: menA (JJJ10_27070).
(9) Demethylmenaquinol => Menaquinol. Demethylmenaquinol + S-Adenosyl-L-methionine <=> Menaquinol + S-Adenosyl-L-homocysteine (R09736, EC 2.1.1.163). Catalysed by demethylmenaquinone methyltransferase / 2-methoxy-6-polyprenyl-1,4-benzoquinol methylase: ubiE (JJJ10_26520).

Ubiquinone biosynthesis, prokaryotes, chorismate (+ polyprenyl-PP) => ubiquinol (module M00117, complete in this genome):
(1) Chorismate <=> 4-Hydroxybenzoate. 4-Hydroxybenzoate + Pyruvate <=> Chorismate (R01302, EC 4.1.3.40). Catalysed by chorismate lyase: ubiC (JJJ10_26005).
(2) 4-Hydroxybenzoate + all-trans-Polyprenyl diphosphate => 4-Hydroxy-3-polyprenylbenzoate. all-trans-Polyprenyl diphosphate + 4-Hydroxybenzoate <=> 4-Hydroxy-3-polyprenylbenzoate + Diphosphate (R05000, EC 2.5.1.39). Catalysed by 4-hydroxybenzoate polyprenyltransferase: ubiA (JJJ10_26000).
(3) 4-Hydroxy-3-polyprenylbenzoate => 2-Polyprenylphenol. 2-Polyprenylphenol + CO2 <=> 4-Hydroxy-3-polyprenylbenzoate (R04985, EC 4.1.1.98). Catalysed by 4-hydroxy-3-polyprenylbenzoate decarboxylase: ubiD (JJJ10_26480); flavin prenyltransferase: JJJ10_04825, JJJ10_05970, JJJ10_08000, JJJ10_09810.
(4) 2-Polyprenylphenol => 2-Polyprenyl-6-hydroxyphenol. 2-Polyprenylphenol + NADPH + H+ + Oxygen <=> 2-Polyprenyl-6-hydroxyphenol + NADP+ + H2O (R08768, EC 1.14.13.240). Catalysed by 2-polyprenylphenol 6-hydroxylase: ubiI (JJJ10_04685).
(5) 2-Polyprenyl-6-hydroxyphenol => 2-Polyprenyl-6-methoxyphenol. 2-Polyprenyl-6-hydroxyphenol + S-Adenosyl-L-methionine <=> 2-Polyprenyl-6-methoxyphenol + S-Adenosyl-L-homocysteine (R08769, EC 2.1.1.222). Catalysed by 2-polyprenyl-6-hydroxyphenyl methylase / 3-demethylubiquinone-9 3-methyltransferase: ubiG (JJJ10_08405).
(6) 2-Polyprenyl-6-methoxyphenol => 2-Methoxy-6-all-trans-polyprenyl-1,4-benzoquinol. 2-Polyprenyl-6-methoxyphenol + Oxygen <=> 2-Methoxy-6-all-trans-polyprenyl-1,4-benzoquinol + H2O (R12658, EC 1.14.13.-). Catalysed by 2-octaprenyl-6-methoxyphenol hydroxylase: ubiH (JJJ10_04680).
(7) 2-Methoxy-6-all-trans-polyprenyl-1,4-benzoquinol => 5-Methoxy-2-methyl-3-(all-trans-polyprenyl)benzene-1,4-diol. S-Adenosyl-L-methionine + 2-Methoxy-6-all-trans-polyprenyl-1,4-benzoquinol <=> S-Adenosyl-L-homocysteine + 5-Methoxy-2-methyl-3-(all-trans-polyprenyl)benzene-1,4-diol (R09737, EC 2.1.1.201). Catalysed by demethylmenaquinone methyltransferase / 2-methoxy-6-polyprenyl-1,4-benzoquinol methylase: ubiE.
(8) 5-Methoxy-2-methyl-3-(all-trans-polyprenyl)benzene-1,4-diol => 3-Demethylubiquinol. 5-Methoxy-2-methyl-3-(all-trans-polyprenyl)benzene-1,4-diol + Reduced acceptor + Oxygen <=> 3-Demethylubiquinol + Acceptor + H2O (R12067, EC 1.14.99.60). Catalysed by 3-demethoxyubiquinol 3-hydroxylase: ubiF (JJJ10_19900).
(9) 3-Demethylubiquinol => Ubiquinol. S-Adenosyl-L-methionine + 3-Demethylubiquinol <=> S-Adenosyl-L-homocysteine + Ubiquinol (R12657, EC 2.1.1.64). Catalysed by 2-polyprenyl-6-hydroxyphenyl methylase / 3-demethylubiquinone-9 3-methyltransferase: ubiG.

Ubiquinone biosynthesis, O2-independent, prokaryotes, chorismate (+ polyprenyl-PP) => ubiquinol (module M00989, complete in this genome):
(1) Chorismate <=> 4-Hydroxybenzoate. Reaction R01302 (ubiC), as in step 1 of module M00117.
(2) 4-Hydroxybenzoate + all-trans-Polyprenyl diphosphate => 4-Hydroxy-3-polyprenylbenzoate. Reaction R05000 (ubiA), as in step 2 of module M00117.
(3) 4-Hydroxy-3-polyprenylbenzoate => 2-Polyprenylphenol. Reaction R04985 (ubiD, JJJ10_04825, JJJ10_05970, JJJ10_08000, JJJ10_09810), as in step 3 of module M00117.
(4) 2-Polyprenylphenol => 2-Polyprenyl-6-hydroxyphenol. 2-Polyprenylphenol + Prephenate + Acceptor <=> 2-Polyprenyl-6-hydroxyphenol + Phenylpyruvate + CO2 + Reduced acceptor (R13439, EC 1.97.1.15). Catalysed by 2-(all-trans-polyprenyl)phenol 6-hydroxylase (prephenate) UbiU: JJJ10_03010; 2-(all-trans-polyprenyl)phenol 6-hydroxylase (prephenate) UbiV: JJJ10_03005.
(5) 2-Polyprenyl-6-hydroxyphenol => 2-Polyprenyl-6-methoxyphenol. Reaction R08769 (ubiG), as in step 5 of module M00117.
(6) 2-Polyprenyl-6-methoxyphenol => 2-Methoxy-6-all-trans-polyprenyl-1,4-benzoquinol. 2-Polyprenyl-6-methoxyphenol + Prephenate + Acceptor <=> 2-Methoxy-6-all-trans-polyprenyl-1,4-benzoquinol + Phenylpyruvate + CO2 + Reduced acceptor (R13440, EC 1.97.1.15). Catalysed by 2-(all-trans-polyprenyl)phenol 6-hydroxylase (prephenate) UbiU: JJJ10_03010; 2-(all-trans-polyprenyl)phenol 6-hydroxylase (prephenate) UbiV: JJJ10_03005.
(7) 2-Methoxy-6-all-trans-polyprenyl-1,4-benzoquinol => 5-Methoxy-2-methyl-3-(all-trans-polyprenyl)benzene-1,4-diol. Reaction R09737 (ubiE), as in step 7 of module M00117.
(8) 5-Methoxy-2-methyl-3-(all-trans-polyprenyl)benzene-1,4-diol => 3-Demethylubiquinol. 5-Methoxy-2-methyl-3-(all-trans-polyprenyl)benzene-1,4-diol + Prephenate + Acceptor <=> 3-Demethylubiquinol + Phenylpyruvate + CO2 + Reduced acceptor (R13441, EC 1.97.1.15). Catalysed by 2-(all-trans-polyprenyl)phenol 6-hydroxylase (prephenate) UbiU: JJJ10_03010; 2-(all-trans-polyprenyl)phenol 6-hydroxylase (prephenate) UbiV: JJJ10_03005.
(9) 3-Demethylubiquinol => Ubiquinol. Reaction R12657 (ubiG), as in step 9 of module M00117.

Further reactions:
  Phylloquinone => Phylloquinol. Phylloquinone + NADH + H+ <=> Phylloquinol + NAD+ (R03816, EC 1.6.5.2). Catalysed by NAD(P)H dehydrogenase (quinone): JJJ10_24425, JJJ10_25585; NAD(P)H dehydrogenase (quinone): wrbA (JJJ10_17560); NAD(P)H dehydrogenase (quinone): JJJ10_25150.
  Links 2-Polyprenyl-3-methyl-6-methoxy-1,4-benzoquinone and 2-Polyprenyl-3-methyl-5-hydroxy-6-methoxy-1,4-benzoquinone. 2-Polyprenyl-3-methyl-6-methoxy-1,4-benzoquinone + Reduced acceptor + Oxygen <=> 2-Polyprenyl-3-methyl-5-hydroxy-6-methoxy-1,4-benzoquinone + Acceptor + H2O (R08775, EC 1.14.13.-). Catalysed by 3-demethoxyubiquinol 3-hydroxylase: ubiF.
  Menaquinone => Menaquinol. Menaquinone + H+ + NADH <=> Menaquinol + NAD+ (R02964, EC 1.6.5.2). Catalysed by NAD(P)H dehydrogenase (quinone): JJJ10_24425, JJJ10_25585; NAD(P)H dehydrogenase (quinone): wrbA; NAD(P)H dehydrogenase (quinone): JJJ10_25150.
  2-Polyprenyl-6-methoxyphenol + Oxygen <=> 2-Polyprenyl-6-methoxy-1,4-benzoquinone + H2O (R08773, EC 1.14.13.-). Catalysed by 2-octaprenyl-6-methoxyphenol hydroxylase: ubiH.
  2-Polyprenyl-6-methoxy-1,4-benzoquinone + S-Adenosyl-L-methionine <=> 2-Polyprenyl-3-methyl-6-methoxy-1,4-benzoquinone + S-Adenosyl-L-homocysteine (R08774). Catalysed by demethylmenaquinone methyltransferase / 2-methoxy-6-polyprenyl-1,4-benzoquinol methylase: ubiE.

Other genes on the map:
  JJJ10_03015: SCP2 domain-containing protein [K24843]

Modules complete in this genome:
  Menaquinone biosynthesis, chorismate (+ polyprenyl-PP) => menaquinol (M00116)
  Ubiquinone biosynthesis, prokaryotes, chorismate (+ polyprenyl-PP) => ubiquinol (M00117)
  Ubiquinone biosynthesis, O2-independent, prokaryotes, chorismate (+ polyprenyl-PP) => ubiquinol (M00989)
